Type IVB secretion/DNA transfer system in Mycoavidus cysteinexigens B1EB

Genome GCF_003966915.1 (Betaproteobacteria); 1 of 7 orthologous groups present.

- DotG, Type IVB secretion/DNA transfer system protein DotG/IcmE, contains pentapeptide repeats (COG1357): MCB1EB_RS00640 (WP_052393872.1, 1646 aa), MCB1EB_RS01630 (WP_081953518.1, 1938 aa), MCB1EB_RS01640 (WP_126353817.1, 1299 aa), MCB1EB_RS01695 (WP_045363349.1, 364 aa), MCB1EB_RS01700 (WP_126353820.1, 1336 aa), MCB1EB_RS01960 (WP_052393832.1, 1971 aa), MCB1EB_RS01980 (WP_052393826.1, 1269 aa), MCB1EB_RS02000 (WP_081953517.1, 1874 aa), MCB1EB_RS02005 (WP_052393821.1, 1940 aa), MCB1EB_RS02050 (WP_161566164.1, 1757 aa), MCB1EB_RS02910 (WP_161566167.1, 1802 aa), MCB1EB_RS03335 (WP_052393775.1, 904 aa), MCB1EB_RS03425 (WP_052393769.1, 1411 aa), MCB1EB_RS04025 (WP_052393734.1, 1292 aa), MCB1EB_RS04220 (WP_052393727.1, 1891 aa), MCB1EB_RS04270 (WP_052393725.1, 952 aa), MCB1EB_RS04340 (WP_126353881.1, 1783 aa), MCB1EB_RS04525 (WP_126353884.1, 2826 aa), MCB1EB_RS04570 (WP_052393717.1, 1201 aa), MCB1EB_RS04715 (WP_126353890.1, 1828 aa), MCB1EB_RS05410 (WP_052393667.1, 1798 aa), MCB1EB_RS05470 (WP_052393651.1, 911 aa), MCB1EB_RS05485 (WP_052393650.1, 1653 aa), MCB1EB_RS05590 (WP_052393643.1, 901 aa), MCB1EB_RS05705 (WP_052393637.1, 888 aa), MCB1EB_RS05815 (WP_126353904.1, 1836 aa), MCB1EB_RS05880 (WP_052393625.1, 1430 aa), MCB1EB_RS06050 (WP_161566187.1, 848 aa), MCB1EB_RS06100 (WP_126353910.1, 1462 aa), MCB1EB_RS06370 (WP_081953443.1, 950 aa), MCB1EB_RS06770 (WP_126353930.1, 1376 aa), MCB1EB_RS06805 (WP_052393580.1, 907 aa), MCB1EB_RS07065 (WP_045361789.1, 727 aa), MCB1EB_RS07110 (WP_126353944.1, 1504 aa), MCB1EB_RS07540 (WP_052393561.1, 884 aa), MCB1EB_RS08075 (WP_126353984.1, 866 aa), MCB1EB_RS08170 (WP_052394083.1, 864 aa), MCB1EB_RS08240 (WP_052394070.1, 872 aa), MCB1EB_RS08255 (WP_052394068.1, 1315 aa), MCB1EB_RS08260 (WP_126353995.1, 1675 aa), MCB1EB_RS08300 (WP_126353996.1, 1369 aa), MCB1EB_RS08710 (WP_161566212.1, 659 aa), MCB1EB_RS09260 (WP_052394010.1, 1428 aa), MCB1EB_RS09310 (WP_126354005.1, 1453 aa), MCB1EB_RS09320 (WP_161566214.1, 1670 aa), MCB1EB_RS09355 (WP_052393997.1, 1329 aa), MCB1EB_RS09400 (WP_045364881.1, 1335 aa), MCB1EB_RS09470 (WP_126354013.1, 1259 aa), MCB1EB_RS10050 (WP_052393964.1, 1969 aa)
Not found in this genome: DotC (COG6034), DotD (COG6035), DotE (COG6036), DotF (COG6037), DotH (COG6038), DotN (COG6039)
